Serine biosynthesis in Cardiobacterium hominis NCTC10426

Genome GCF_900637305.1 (Gammaproteobacteria); 4 of 4 orthologous groups present.

- SerA, Phosphoglycerate dehydrogenase (COG0111; EC 1.1.1.95): EL199_RS11485 (WP_004143209.1, 404 aa)
  (2R)-3-phosphoglycerate + NAD(+) = 3-phosphooxypyruvate + NADH + H(+)
- SerC, Phosphoserine aminotransferase (COG1932; EC 2.6.1.52): EL199_RS08435 (WP_004142323.1, 218 aa), EL199_RS10260 (WP_004141669.1, 359 aa)
  (1) O-phospho-L-serine + 2-oxoglutarate = 3-phosphooxypyruvate + L-glutamate. (2) 4-(phosphooxy)-L-threonine + 2-oxoglutarate = (R)-3-hydroxy-2-oxo-4-phosphooxybutanoate + L-glutamate
- SerB, Phosphoserine phosphatase (COG0560; EC 3.1.3.3): EL199_RS11265 (WP_004143278.1, 222 aa)
  (1) O-phospho-L-serine + H2O = L-serine + phosphate. (2) O-phospho-D-serine + H2O = D-serine + phosphate
- GlyA, Glycine/serine hydroxymethyltransferase (COG0112; EC 2.1.2.1): EL199_RS07665 (WP_004142618.1, 417 aa)
  (6R)-5,10-methylene-5,6,7,8-tetrahydrofolate + glycine + H2O = (6S)-5,6,7,8-tetrahydrofolate + L-serine
